Glycosylphosphatidylinositol-anchor biosynthesis in Galleria mellonella

Class: Glycolipid biosynthesis. Proteins placed by automatic annotation (unreviewed entries).

Other members. Genes: LOC113510695 (A0A6J1WA73), LOC113510917 (A0A6J1WIC2), LOC113515074 (A0A6J1WRV0), LOC113515482 (A0A6J1WSX7), LOC113518024 (A0A6J1WZQ7), LOC113518291 (A0A6J1X090), LOC113521587 (A0A6J1X0W7), LOC113521728 (A0A6J1X253), LOC113519769 (A0A6J1X430), LOC113519943 (A0A6J1X4J9), LOC113521923 (A0A6J1X853), LOC113523206 (A0A6J1X9F4), LOC113523617 (A0A6J1X9T0)
